One subsystem of EMBL GEMs Rhizobacter gummiphilus NS21, a genome-scale metabolic model of Rhizobacter gummiphilus NS21: 3 reactions and 2 genes.
The model file names no subsystems; reactions are grouped by the subsystem or pathway that their identifiers have in BiGG, VMH, KEGG or MetaCyc, so a group may be only a fragment of its pathway.

reaction | equation | compartment | EC | gene rule | PMID
Dihydroneopterin aldolase | Dihydroneopterin → Glycolaldehyde + 2 Amino 4 hydroxy 6 hydroxymethyl 7 8 dihydropteridine | cytosol | - | - | -
Dihydropteroate synthase | 4-Aminobenzoate + 2 Amino 4 hydroxy 6 hydroxymethyl 7 8 dihydropteridine → Dihydropteroate + H2O | cytosol | - | WP_085751616.1 | -
PABB | Chorismate + Ammonium → 4-amino-4-deoxychorismate + H2O | cytosol | 2.6.1.85 | WP_085753960.1 | -

Genes: WP_085751616.1, WP_085753960.1

Subsystem: Folate biosynthesis